Organism: Chenopodium quinoa
Source: MapMan bin assignment (MapMan store resource 546)

Targeting factor (1):
aur62043812-ra

MapMan bin: Protein translocation > chloroplast > thylakoid tail-anchored protein insertion system
Identifier: 23.1.8
Parent bin: Protein translocation > chloroplast
Child terms with annotated genes: Protein translocation > chloroplast > thylakoid tail-anchored protein insertion system > targeting factor (GET3B/C) (1)
